DUMP biosynthesis in Nocardia pseudobrasiliensis

Class: Pyrimidine metabolism. Proteins placed by automatic annotation (unreviewed entries).

Sub-pathway: dUMP from dCTP
Step 1 of 1: dCTP deaminase (dUMP-forming) (EC 3.5.4.30). Genes: dcd (DFR76_111218, A0A370HY19)
  dCTP + 2 H2O = dUMP + NH4(+) + diphosphate [RHEA:19205]

Sub-pathway: dUMP from dCTP (dUTP route)
Step 2 of 2: dUTP diphosphatase (EC 3.6.1.23). Genes: dut (DFR76_10749, A0A370I5S1)
  dUTP + H2O = dUMP + diphosphate + H(+) [RHEA:10248]
